Pathway: Cationic antimicrobial peptide (CAMP) resistance - Flavivirga abyssicola
KEGG pathway fay01503
Organism: Flavivirga abyssicola (Prokaryotes > Bacteria > Bacteroidota > Flavivirga)
Derived from the reference map by orthology, which does not show that the pathway is active here.
Class: Human Diseases > Drug resistance: antimicrobial

Cationic antimicrobial peptides (CAMPs) play an important role in host defense against microbial infection and are key components of the innate immune response. These are found among all classes of life ranging from prokaryotes to humans. In addition to the natural peptides, thousands of synthetic variants have been produced. CAMPs weaken the integrity of the bacterial inner and outer membranes and subsequently kill bacterial cells. On the other hand, bacteria have developed a number of mechanisms against CAMPs. These resistance mechanisms include decreased affinity to CAMPs by substitution of anionic cell surface constituents with cationic molecules; biosynthesis and crosslinking of cell envelope components; external trapping mechanisms that bind or neutralize the CAMPs by direct secretion of proteins, or the release of CAMPs binding molecules from the host cell surface; membrane efflux pumps; and production of peptidases.

Interactions and regulation (reference wiring, genes placed by orthology)
- Q4Q34_03975 [acrA] binds Q4Q34_03965 [acrB].
- The complex of Q4Q34_03975 [acrA] + Q4Q34_03965 [acrB] binds Q4Q34_03960 [tolC] group (Q4Q34_03960 [tolC], Q4Q34_09225 [tolC], Q4Q34_09770 [tolC], Q4Q34_14235 [tolC]).
- lpxA activates KDO2-lipid A.

Genes
- Q4Q34_11365: N-acetylmuramoyl-L-alanine amidase [K01448; EC 3.5.1.28]
- Q4Q34_18140: N-acetylmuramoyl-L-alanine amidase [K01448; EC 3.5.1.28]
- Q4Q34_14280: trypsin-like peptidase domain-containing protein [K04771; EC 3.4.21.107]
- Q4Q34_00850: peptidylprolyl isomerase [K03767; EC 5.2.1.8]
- Q4Q34_00965: peptidylprolyl isomerase [K03767; EC 5.2.1.8]
- Q4Q34_03975: efflux RND transporter periplasmic adaptor subunit [K03585]
- Q4Q34_03965: efflux RND transporter permease subunit [K18138]
- Q4Q34_03960: TolC family protein [K12340]
- Q4Q34_09225: TolC family protein [K12340]
- Q4Q34_09770: TolC family protein [K12340]
- Q4Q34_14235: TolC family protein [K12340]
- lpxA (Q4Q34_17190): acyl-ACP--UDP-N-acetylglucosamine O-acyltransferase [K00677; EC 2.3.1.129]
